Park7
Organism: Mus musculus (translated from human by orthology)
Identifier: Q99LX0
Protein name: Parkinson disease protein 7 homolog

Regulation collected from pathway and interaction resources:
1. Pias2 (E3 SUMO-protein ligase PIAS2) acts on Park7 [HPRD, HPRD-phos, Lit-BM-17, SPIKE; PMID 11477070, 12526767, 16189514]
2. Ar (Androgen receptor) inhibits Park7 [IntAct, Lit-BM-17, NetPath, Wang; PMID 17510388, 12612053]
3. Prkn (E3 ubiquitin-protein ligase parkin) inhibits Park7 [HINT, SIGNOR; PMID 17846173, 19229105]
4. Akt1 (RAC-alpha serine/threonine-protein kinase) activates Park7 [PhosphoSite, SIGNOR; PMID 32858971]
5. Gm42878 activates Park7 [SIGNOR; PMID 25383140]
6. Mapkapk5 (MAP kinase-activated protein kinase 5) activates Park7 [SIGNOR; PMID 25383140]
7. Prkaca (cAMP-dependent protein kinase catalytic subunit alpha) acts on Park7 [PhosphoSite; PMID 31353306]
8. Signalling regulators without a cited paper, each activates Park7: Dyrk2, Rps6ka2 [Wang]
9. E2f4 (Transcription factor E2F4) induces transcription of Park7 [DoRothEA-A, PAZAR, RegNetwork, TRED, DoRothEA confidence A; PMID 21247883]
10. Smarca4 (SWI/SNF-related matrix-associated actin-dependent regulator of chromatin subfamily A member 4) regulates transcription of Park7 [PAZAR; PMID 19505939]
11. Phosphorylation at Thr125 by Akt1 [PhosphoSite, SIGNOR; PMID 32858971]
12. Sumoylation at Lys130 by Pias2 [HPRD; PMID 11477070, 12526767]
13. Phosphorylation at Thr154 by Prkaca [PhosphoSite]
14. Binding partners, no direction known: Bbs1 [HINT, IntAct, Lit-BM-17; PMID 18000879, 32814053, 21097510]; Daxx [HINT, HPRD, IntAct, KEGG, Lit-BM-17, SPIKE; PMID 15983381, 32814053, 17145710]; Efcab6 [HPRD, Lit-BM-17, NetPath; PMID 12612053]; Otub1 [HINT, IntAct; PMID 26752685, 32814053]; Park7 [BioGRID, HINT, HPRD, IntAct, Lit-BM-17, NetPath; PMID 12761214, 12796482, 12855764, 14665635, 14713311, 18922803, 20304780, 12851414, 15502874, 15894486, 15983381, 16390825, 18570440, 20156966, 21893204, 24947010, 15525661, 17331951, 12612053, 17510388]; Sod1 [BioGRID, Lit-BM-17; PMID 20406884, 24947010]; Tp53 [BioGRID, KEGG; PMID 22683601]